Organism: Setaria viridis
Source: MapMan bin assignment (PLAZA 5.0)

Genes assigned to this bin (3):
- LOC117858207 (CDP-diacylglycerol--serine O-phosphatidyltransferase 1)
- LOC117849844 (CDP-diacylglycerol--serine O-phosphatidyltransferase 2)
- LOC117849031 (CDP-diacylglycerol--serine O-phosphatidyltransferase 2)

MapMan bin: Lipid metabolism > glycerolipid biosynthesis > phosphatidylserine > base-exchange pathway > base-exchange-type phosphatidylserine synthase
Identifier: 5.2.6.1.1
Parent bin: Lipid metabolism > glycerolipid biosynthesis > phosphatidylserine > base-exchange pathway
